1,4-dihydroxy-2-naphthoate biosynthesis in Haloferax litoreum

Class: Quinol/quinone metabolism. Proteins placed by automatic annotation (unreviewed entries).

Sub-pathway: 1,4-dihydroxy-2-naphthoate from chorismate
Step 2 of 7: 2-succinyl-5-enolpyruvyl-6-hydroxy-3-cyclohexene-1-carboxylic-acid synthase (EC 2.2.1.9). Genes: menD (GJR96_13030, A0A6A8GJC4)
  isochorismate + 2-oxoglutarate + H(+) = 5-enolpyruvoyl-6-hydroxy-2-succinyl-cyclohex-3-ene-1-carboxylate + CO2 [RHEA:25593]
Step 4 of 7: o-succinylbenzoate synthase (EC 4.2.1.113). Genes: menC (GJR96_13065, A0A6A8GI17)
  (1R,6R)-6-hydroxy-2-succinyl-cyclohexa-2,4-diene-1-carboxylate = 2-succinylbenzoate + H2O [RHEA:10196]
Step 5 of 7: o-succinylbenzoate--CoA ligase (EC 6.2.1.26). Genes: menE (GJR96_13505, A0A6A8GII5)
  2-succinylbenzoate + ATP + CoA = 2-succinylbenzoyl-CoA + AMP + diphosphate [RHEA:17009]
Step 6 of 7: 1,4-dihydroxy-2-naphthoyl-CoA synthase (EC 4.1.3.36). Genes: menB (GJR96_13050, A0A6A8GIA0)
  2-succinylbenzoyl-CoA + H(+) = 1,4-dihydroxy-2-naphthoyl-CoA + H2O [RHEA:26562]
